# Ribosome - Geospiza fortis (medium ground-finch)
KEGG pathway gfr03010
Organism: Geospiza fortis (medium ground-finch) (Eukaryotes > Animals > Birds > Passeriformes)
Derived from the reference map by orthology, which does not show that the pathway is active here.
Class: Genetic Information Processing > Translation

[Genes]
RPSA (102044353): ribosomal protein SA [K02998]
RPS2 (102038510): ribosomal protein S2 [K02981]
RPS3 (102037632): ribosomal protein S3 [K02985]
RPS3A (102037757): ribosomal protein S3A [K02984]
RPS4X (102043597): ribosomal protein S4, X-linked [K02987]
RPS5 (102042768): ribosomal protein S5 [K02989]
RPS6 (102032769): ribosomal protein S6 [K02991]
RPS7 (102034415): ribosomal protein S7 [K02993]
RPS8 (102044133): ribosomal protein S8 [K02995]
RPS10 (102040233): 40S ribosomal protein S10 [K02947]
RPS11 (102036065): ribosomal protein S11 [K02949]
RPS12 (102038241): ribosomal protein S12 [K02951]
RPS13 (102036208): ribosomal protein S13 [K02953]
RPS14 (102031655): ribosomal protein S14 [K02955]
RPS15 (102038693): ribosomal protein S15 [K02958]
RPS15A (102037369): ribosomal protein S15a [K02957]
RPS16 (102037139): ribosomal protein S16 [K02960]
RPS17 (102038920): ribosomal protein S17 [K02962]
RPS18 (102042667): ribosomal protein S18 [K02964]
RPS20 (102044111): ribosomal protein S20 [K02969]
RPS21 (102043403): ribosomal protein S21 [K02971]
RPS23 (102036770): ribosomal protein S23 [K02973]
RPS24 (102041204): ribosomal protein S24 [K02974]
RPS25 (102037626): ribosomal protein S25 [K02975]
RPS26 (102042877): ribosomal protein S26 [K02976]
RPS27L (102036207): ribosomal protein S27 like [K02978]
RPS27A (102033208): ribosomal protein S27a [K02977]
RPS29 (102034499): ribosomal protein S29 [K02980]
FAU (102039160): FAU, ubiquitin like and ribosomal protein S30 fusion [K02983]
106632130: uncharacterized LOC106632130 [K02983]
RACK1 (102038303): guanine nucleotide-binding protein subunit beta-2-like 1 [K14753]
MRPS2 (102041960): mitochondrial ribosomal protein S2 [K02967]
MRPS5 (102039103): mitochondrial ribosomal protein S5 [K02988]
MRPS6 (102032132): mitochondrial ribosomal protein S6 [K02990]
MRPS7 (102038631): mitochondrial ribosomal protein S7 [K02992]
MRPS9 (102033541): mitochondrial ribosomal protein S9 [K02996]
MRPS10 (102034436): mitochondrial ribosomal protein S10 [K02946]
MRPS11 (102035618): mitochondrial ribosomal protein S11 [K02948]
MRPS12 (102032092): mitochondrial ribosomal protein S12 [K02950]
MRPS14 (102044491): mitochondrial ribosomal protein S14 [K02954]
MRPS17 (102037560): mitochondrial ribosomal protein S17 [K02961]
MRPS18A (102035833): mitochondrial ribosomal protein S18A [K02963]
MRPS18C (102041263): mitochondrial ribosomal protein S18C [K02963]
MRPS18B (102037520): mitochondrial ribosomal protein S18B [K16174]
MRPS22 (102044694): mitochondrial ribosomal protein S22 [K17401]
MRPS23 (102044974): mitochondrial ribosomal protein S23 [K17402]
MRPS24 (102042332): mitochondrial ribosomal protein S24 [K17403]
MRPS25 (102036600): mitochondrial ribosomal protein S25 [K17404]
MRPS26 (102037842): mitochondrial ribosomal protein S26 [K17405]
MRPS27 (102043371): mitochondrial ribosomal protein S27 [K17406]
MRPS28 (102038514): mitochondrial ribosomal protein S28 [K17407]
DAP3 (102043094): death associated protein 3 [K17408]
MRPS30 (102039300): mitochondrial ribosomal protein S30 [K17409]
MRPS31 (102031664): mitochondrial ribosomal protein S31 [K17410]
MRPS33 (102032793): mitochondrial ribosomal protein S33 [K17411]
MRPS34 (102043362): mitochondrial ribosomal protein S34 [K17412]
MRPS35 (102031380): mitochondrial ribosomal protein S35 [K17413]
102042934: 28S ribosomal protein S36, mitochondrial-like [K17414]
102043274: 28S ribosomal protein S36, mitochondrial-like [K17414]
AURKAIP1 (102042585): aurora kinase A interacting protein 1 [K16830]
PTCD3 (102040171): pentatricopeptide repeat domain 3 [K17659]
RPL3 (102036362): ribosomal protein L3 [K02925]
RPL3L (102044917): ribosomal protein L3 like [K02925]
RPL4 (102031895): ribosomal protein L4 [K02930]
RPL5 (102039931): ribosomal protein L5 [K02932]
RPL6 (102033615): ribosomal protein L6 [K02934]
RPL7 (102039534): ribosomal protein L7 [K02937]
RPL7A (102039414): ribosomal protein L7a [K02936]
RPL8 (102044747): ribosomal protein L8 [K02938]
RPL9 (102038873): ribosomal protein L9 [K02940]
RPL10A (102034915): ribosomal protein L10a [K02865]
RPL11 (102042255): ribosomal protein L11 [K02868]
RPL13 (102037729): ribosomal protein L13 [K02873]
RPL13A (102038094): ribosomal protein L13a [K02872]
RPL14 (102039605): ribosomal protein L14 [K02875]
RPL15 (102036140): ribosomal protein L15 [K02877]
RPL17 (102031394): 60S ribosomal protein L17 [K02880]
102037414: 60S ribosomal protein L17-like [K02880]
RPL18A (102044681): ribosomal protein L18a [K02882]
RPL19 (102043507): ribosomal protein L19 [K02885]
RPL21 (102038443): ribosomal protein L21 [K02889]
RPL22 (102034694): ribosomal protein L22 [K02891]
RPL22L1 (102038617): ribosomal protein L22 like 1 [K02891]
RPL23 (102044606): ribosomal protein L23 [K02894]
RPL23A (102042743): ribosomal protein L23a [K02893]
RPL24 (102032896): ribosomal protein L24 [K02896]
RSL24D1 (102041613): ribosomal L24 domain containing 1 [K02896]
RPL26L1 (102043516): ribosomal protein L26 like 1 [K02898]
RPL27 (102034811): ribosomal protein L27 [K02901]
RPL27A (102035154): ribosomal protein L27a [K02900]
RPL28 (102039112): ribosomal protein L28 [K02903]
RPL29 (106631852): ribosomal protein L29 [K02905]
RPL30 (102040499): ribosomal protein L30 [K02908]
RPL31 (102040832): ribosomal protein L31 [K02910]
RPL32 (102032292): ribosomal protein L32 [K02912]
RPL34 (102035438): ribosomal protein L34 [K02915]
RPL35 (102036359): ribosomal protein L35 [K02918]
RPL35A (102042057): ribosomal protein L35a [K02917]
RPL36 (102035357): ribosomal protein L36 [K02920]
102033243: 60S ribosomal protein L37-like [K02922]
RPL37 (102038847): ribosomal protein L37 [K02922]
RPL37A (102034264): ribosomal protein L37a [K02921]
RPL38 (106632057): ribosomal protein L38 [K02923]
RPL36A (102034836): 60S ribosomal protein L36a [K02929]
RPLP0 (102044797): ribosomal protein lateral stalk subunit P0 [K02941]
RPLP2 (102044618): ribosomal protein lateral stalk subunit P2 [K02943]
MRPL1 (102033234): mitochondrial ribosomal protein L1 [K02863]
MRPL2 (102039631): mitochondrial ribosomal protein L2 [K02886]
MRPL3 (102038065): mitochondrial ribosomal protein L3 [K02906]
MRPL12 (102033301): mitochondrial ribosomal protein L12 [K02935]
MRPL13 (102035565): mitochondrial ribosomal protein L13 [K02871]
MRPL14 (102035664): mitochondrial ribosomal protein L14 [K02874]
MRPL15 (102043283): mitochondrial ribosomal protein L15 [K02876]
MRPL16 (102038923): mitochondrial ribosomal protein L16 [K02878]
MRPL18 (102035581): mitochondrial ribosomal protein L18 [K02881]
MRPL19 (102032824): mitochondrial ribosomal protein L19 [K02884]
MRPL20 (102045610): mitochondrial ribosomal protein L20 [K02887]
MRPL21 (102035703): mitochondrial ribosomal protein L21 [K02888]
MRPL22 (102035781): mitochondrial ribosomal protein L22 [K02890]
MRPL23 (102032796): mitochondrial ribosomal protein L23 [K02892]
MRPL24 (102037687): mitochondrial ribosomal protein L24 [K02895]
MRPL27 (102040842): mitochondrial ribosomal protein L27 [K02899]
MRPL28 (102045313): mitochondrial ribosomal protein L28 [K02902]
MRPL30 (102042230): mitochondrial ribosomal protein L30 [K02907]
MRPL32 (102043484): mitochondrial ribosomal protein L32 [K02911]
MRPL33 (102032648): mitochondrial ribosomal protein L33 [K02913]
MRPL34 (106632081): mitochondrial ribosomal protein L34 [K02914]
MRPL35 (102039837): mitochondrial ribosomal protein L35 [K02916]
MRPL37 (102044465): mitochondrial ribosomal protein L37 [K17418]
MRPL38 (102036762): mitochondrial ribosomal protein L38 [K17419]
MRPL39 (102038752): mitochondrial ribosomal protein L39 [K17420]
MRPL40 (102040097): mitochondrial ribosomal protein L40 [K17421]
MRPL41 (102042302): mitochondrial ribosomal protein L41 [K17422]
MRPL42 (102036640): mitochondrial ribosomal protein L42 [K17423]
MRPL43 (102038313): mitochondrial ribosomal protein L43 [K17424]
MRPL44 (102040389): mitochondrial ribosomal protein L44 [K17425; EC 3.1.26.-]
MRPL45 (102045331): mitochondrial ribosomal protein L45 [K17426]
MRPL46 (102043683): mitochondrial ribosomal protein L46 [K17427]
MRPL47 (102035782): mitochondrial ribosomal protein L47 [K17428]
MRPL48 (102038980): mitochondrial ribosomal protein L48 [K17429]
MRPL50 (102037184): mitochondrial ribosomal protein L50 [K17431]
MRPL53 (102036490): mitochondrial ribosomal protein L53 [K17434]
MRPL54 (102040800): mitochondrial ribosomal protein L54 [K17435]
MRPL57 (102040304): mitochondrial ribosomal protein L57 [K29076]
MRPL58 (102033674): mitochondrial ribosomal protein L58 [K15033; EC 3.1.1.29]
